Organism: Didymodactylos carnosus. Proteins placed by automatic annotation (unreviewed entries).

Member: alpha-1,3-mannosyl-glycoprotein 2-beta-N-acetylglucosaminyltransferase (EC 2.4.1.101). Genes: GPM918_LOCUS1237 (A0A813PZJ3), GPM918_LOCUS1464 (A0A813Q5Z0), GPM918_LOCUS7224 (A0A813Y1I7)
  N(4)-(alpha-D-Man-(1->3)-[alpha-D-Man-(1->3)-[alpha-D-Man-(1->6)]-alpha-D-Man-(1->6)]-beta-D-Man-(1->4)-beta-D-GlcNAc-(1->4)-beta-D-GlcNAc)-L-asparaginyl-[protein] (N-glucan mannose isomer 5A1,2) + UDP-N-acetyl-alpha-D-glucosamine = N(4)-{beta-D-GlcNAc-(1->2)-alpha-D-Man-(1->3)-[alpha-D-Man-(1->3)-[alpha-D-Man-(1->6)]-alpha-D-Man-(1->6)]-beta-D-Man-(1->4)-beta-D-GlcNAc-(1->4)-beta-D-GlcNAc}-L-asparaginyl-[protein] + UDP + H(+) [RHEA:11456]
Member: alpha-1,6-mannosyl-glycoprotein 2-beta-N-acetylglucosaminyltransferase (EC 2.4.1.143). Genes: GPM918_LOCUS3628 (A0A813SQC3), GPM918_LOCUS26204 (A0A815A659)
  an N(4)-{beta-D-GlcNAc-(1->2)-alpha-D-Man-(1->3)-[alpha-D-Man-(1->6)]-beta-D-Man-(1->4)-beta-D-GlcNAc-(1->4)-beta-D-GlcNAc}-L-asparaginyl-[protein] + UDP-N-acetyl-alpha-D-glucosamine = N(4)-{beta-D-GlcNAc-(1->2)-alpha-D-Man-(1->3)-[beta-D-GlcNAc-(1->2)-alpha-D-Man-(1->6)]-beta-D-Man-(1->4)-beta-D-GlcNAc-(1->4)-beta-D-GlcNAc}-L-asparaginyl-[protein] + UDP + H(+) [RHEA:12941]
Member: UDP-N-acetylglucosamine--dolichyl-phosphate N-acetylglucosaminephosphotransferase (EC 2.7.8.15). Genes: GPM918_LOCUS7565 (A0A813Y6G5)
  a di-trans,poly-cis-dolichyl phosphate + UDP-N-acetyl-alpha-D-glucosamine = an N-acetyl-alpha-D-glucosaminyl-diphospho-di-trans,poly-cis-dolichol + UMP [RHEA:13289]
Member: dolichyl-phosphate beta-D-mannosyltransferase (EC 2.4.1.83). Genes: GPM918_LOCUS20798 (A0A814S9V2)
  a di-trans,poly-cis-dolichyl phosphate + GDP-alpha-D-mannose = a di-trans,poly-cis-dolichyl beta-D-mannosyl phosphate + GDP [RHEA:21184]
Member: dolichyl-diphosphooligosaccharide--protein glycotransferase (EC 2.4.99.18). Genes: GPM918_LOCUS7199 (A0A813XPS5), GPM918_LOCUS13905 (A0A814H1Q2), GPM918_LOCUS18133 (A0A814N8A3)
  a di-trans,poly-cis-dolichyl diphosphooligosaccharide + L-asparaginyl-[protein] = N(4)-(oligosaccharide-(1->4)-N-acetyl-beta-D-glucosaminyl-(1->4)-N-acetyl-beta-D-glucosaminyl)-L-asparaginyl-[protein] + a di-trans,poly-cis-dolichyl diphosphate + H(+) [RHEA:22980]
Member: galactosylgalactosylxylosylprotein 3-beta-glucuronosyltransferase (EC 2.4.1.135). Genes: GPM918_LOCUS5757 (A0A813VZD2), GPM918_LOCUS12641 (A0A814EZ79)
  3-O-(beta-D-galactosyl-(1->3)-beta-D-galactosyl-(1->4)-beta-D-xylosyl)-L-seryl-[protein] + UDP-alpha-D-glucuronate = 3-O-(beta-D-GlcA-(1->3)-beta-D-Gal-(1->3)-beta-D-Gal-(1->4)-beta-D-Xyl)-L-seryl-[protein] + UDP + H(+) [RHEA:24168]
Member: GDP-Man:Man2GlcNAc2-PP-dolichol alpha-1,6-mannosyltransferase (EC 2.4.1.257); GDP-Man:Man1GlcNAc2-PP-dolichol alpha-1,3-mannosyltransferase (EC 2.4.1.132). Genes: GPM918_LOCUS3186 (A0A813SDQ2)
  an alpha-D-Man-(1->3)-beta-D-Man-(1->4)-beta-D-GlcNAc-(1->4)-alpha-D-GlcNAc-diphospho-di-trans,poly-cis-dolichol + GDP-alpha-D-mannose = an alpha-D-Man-(1->3)-[alpha-D-Man-(1->6)]-beta-D-Man-(1->4)-beta-D-GlcNAc-(1->4)-alpha-D-GlcNAc-diphospho-di-trans,poly-cis-dolichol + GDP + H(+) [RHEA:29519]
  a beta-D-Man-(1->4)-beta-D-GlcNAc-(1->4)-alpha-D-GlcNAc-diphospho-di-trans,poly-cis-dolichol + GDP-alpha-D-mannose = an alpha-D-Man-(1->3)-beta-D-Man-(1->4)-beta-D-GlcNAc-(1->4)-alpha-D-GlcNAc-diphospho-di-trans,poly-cis-dolichol + GDP + H(+) [RHEA:29515]
Member: GDP-Man:Man3GlcNAc2-PP-dolichol alpha-1,2-mannosyltransferase (EC 2.4.1.131). Genes: GPM918_LOCUS17767 (A0A814MLY5)
  an alpha-D-Man-(1->3)-[alpha-D-Man-(1->6)]-beta-D-Man-(1->4)-beta-D-GlcNAc-(1->4)-alpha-D-GlcNAc-diphospho-di-trans,poly-cis-dolichol + 2 GDP-alpha-D-mannose = an alpha-D-Man-(1->2)-alpha-D-Man-(1->2)-alpha-D-Man-(1->3)-[alpha-D-Man-(1->6)]-beta-D-Man-(1->4)-beta-D-GlcNAc-(1->4)-alpha-D-GlcNAc-diphospho-di-trans,poly-cis-dolichol + 2 GDP + 2 H(+) [RHEA:29523]
Member: dolichyl-P-Man:Man7GlcNAc2-PP-dolichol alpha-1,6-mannosyltransferase (EC 2.4.1.260). Genes: GPM918_LOCUS1687 (A0A813QG86)
  an alpha-D-Man-(1->2)-alpha-D-Man-(1->2)-alpha-D-Man-(1->3)-[alpha-D-Man-(1->2)-alpha-D-Man-(1->3)-alpha-D-Man-(1->6)]-beta-D-Man-(1->4)-beta-D-GlcNAc-(1->4)-alpha-D-GlcNAc-diphospho-di-trans,poly-cis-dolichol + a di-trans,poly-cis-dolichyl beta-D-mannosyl phosphate = an alpha-D-Man-(1->2)-alpha-D-Man-(1->2)-alpha-D-Man-(1->3)-[alpha-D-Man-(1->2)-alpha-D-Man-(1->3)-[alpha-D-Man-(1->6)]-alpha-D-Man-(1->6)]-beta-D-Man-(1->4)-beta-D-GlcNAc-(1->4)-alpha-D-GlcNAc-diphospho-di-trans,poly-cis-dolichol + a di-trans,poly-cis-dolichyl phosphate + H(+) [RHEA:29535]
Member. Genes: GPM918_LOCUS4843 (A0A813USN8)
  3-O-[beta-D-Xyl-(1->4)-Rib-ol-P-Rib-ol-P-3-beta-D-GalNAc-(1->3)-beta-D-GlcNAc-(1->4)-(O-6-P-alpha-D-Man)]-Thr-[protein] + UDP-alpha-D-glucuronate = 3-O-[beta-D-GlcA-(1->3)-beta-D-Xyl-(1->4)-Rib-ol-P-Rib-ol-P-3-beta-D-GalNAc-(1->3)-beta-D-GlcNAc-(1->4)-(O-6-P-alpha-D-Man)]-Thr-[protein] + UDP + H(+) [RHEA:46860]
Member: ditrans,polycis-polyprenyl diphosphate synthase [(2E,6E)-farnesyl diphosphate specific] (EC 2.5.1.87). Genes: GPM918_LOCUS7970 (A0A813YQA6)
  n isopentenyl diphosphate + (2E,6E)-farnesyl diphosphate = a di-trans,poly-cis-polyprenyl diphosphate + n diphosphate [RHEA:53008]
Member. Genes: GPM918_LOCUS9592 (A0A814AZH7)
  N(4)-(alpha-D-Man-(1->2)-alpha-D-Man-(1->2)-alpha-D-Man-(1->3)-[alpha-D-Man-(1->2)-alpha-D-Man-(1->3)-[alpha-D-Man-(1->2)-alpha-D-Man-(1->6)]-alpha-D-Man-(1->6)]-beta-D-Man-(1->4)-beta-D-GlcNAc-(1->4)-beta-D-GlcNAc)-L-asparaginyl-[protein] (N-glucan mannose isomer 9A1,2,3B1,2,3) + UDP-alpha-D-glucose = N(4)-(alpha-D-Glc-(1->3)-alpha-D-Man-(1->2)-alpha-D-Man-(1->2)-alpha-D-Man-(1->3)-[alpha-D-Man-(1->2)-alpha-D-Man-(1->3)-[alpha-D-Man-(1->2)-alpha-D-Man-(1->6)]-alpha-D-Man-(1->6)]-beta-D-Man-(1->4)-beta-D-GlcNAc-(1->4)-beta-D-GlcNAc)-L-asparaginyl-[protein] + UDP + H(+) [RHEA:61304]
Member: peptide-O-fucosyltransferase (EC 2.4.1.221). Genes: GPM918_LOCUS9102 (A0A814AAX7), GPM918_LOCUS30614 (A0A815H0I5)
  L-seryl-[protein] + GDP-beta-L-fucose = 3-O-(alpha-L-fucosyl)-L-seryl-[protein] + GDP + H(+) [RHEA:63644]
  L-threonyl-[protein] + GDP-beta-L-fucose = 3-O-(alpha-L-fucosyl)-L-threonyl-[protein] + GDP + H(+) [RHEA:70491]
Member: peptide-O-fucosyltransferase (EC 2.4.1.221). Genes: GPM918_LOCUS1158 (A0A813PKX6), GPM918_LOCUS3475 (A0A813ST23)
  L-threonyl-[protein] + GDP-beta-L-fucose = 3-O-(alpha-L-fucosyl)-L-threonyl-[protein] + GDP + H(+) [RHEA:70491]
  L-seryl-[protein] + GDP-beta-L-fucose = 3-O-(alpha-L-fucosyl)-L-seryl-[protein] + GDP + H(+) [RHEA:63644]
Other members. Genes: GPM918_LOCUS530 (A0A813P124), GPM918_LOCUS493 (A0A813P8F8), GPM918_LOCUS1152 (A0A813PRM7), GPM918_LOCUS2040 (A0A813QUC8), GPM918_LOCUS2544 (A0A813RHP6), GPM918_LOCUS2699 (A0A813RSM6), GPM918_LOCUS2771 (A0A813RVR3), GPM918_LOCUS3641 (A0A813T0B1), GPM918_LOCUS3829 (A0A813TE50), GPM918_LOCUS4658 (A0A813U9Q8), GPM918_LOCUS4790 (A0A813UNF7), GPM918_LOCUS5548 (A0A813V6K2), GPM918_LOCUS5592 (A0A813V8G6), GPM918_LOCUS5458 (A0A813VE55), GPM918_LOCUS5600 (A0A813VHC9), GPM918_LOCUS5861 (A0A813VK14), GPM918_LOCUS5923 (A0A813VMP9), GPM918_LOCUS6813 (A0A813WSE8), GPM918_LOCUS6392 (A0A813WXB9), GPM918_LOCUS7172 (A0A813XJH7), GPM918_LOCUS7285 (A0A813XKY4), GPM918_LOCUS6866 (A0A813XL21), GPM918_LOCUS7200 (A0A813XWK0), GPM918_LOCUS7430 (A0A813XWM6), GPM918_LOCUS7429 (A0A813Y6B5), GPM918_LOCUS7597 (A0A813Y8U9), GPM918_LOCUS8525 (A0A813ZJP2), GPM918_LOCUS8943 (A0A814A3U7), GPM918_LOCUS9581 (A0A814ATZ4), GPM918_LOCUS10138 (A0A814BRE4), GPM918_LOCUS10540 (A0A814C1F6), GPM918_LOCUS11542 (A0A814DDD8), GPM918_LOCUS12942 (A0A814FEU9), GPM918_LOCUS14021 (A0A814H8J6), GPM918_LOCUS14639 (A0A814I2K4), GPM918_LOCUS14733 (A0A814I993), GPM918_LOCUS14907 (A0A814IBY9), GPM918_LOCUS15573 (A0A814JEA3), GPM918_LOCUS15582 (A0A814JL95), GPM918_LOCUS16597 (A0A814KVN4), GPM918_LOCUS16626 (A0A814L3E6), GPM918_LOCUS16813 (A0A814L8L7), GPM918_LOCUS17071 (A0A814LQG9), GPM918_LOCUS17186 (A0A814LS01), GPM918_LOCUS17869 (A0A814MSV7), GPM918_LOCUS17989 (A0A814N0K7), GPM918_LOCUS18068 (A0A814N4A8), GPM918_LOCUS18382 (A0A814NMH6), GPM918_LOCUS18523 (A0A814NVB5), GPM918_LOCUS19879 (A0A814QVQ9), GPM918_LOCUS19904 (A0A814QW26), GPM918_LOCUS21275 (A0A814SV66), GPM918_LOCUS22284 (A0A814U824), GPM918_LOCUS22640 (A0A814USF6), GPM918_LOCUS22888 (A0A814V683), GPM918_LOCUS23704 (A0A814W654), GPM918_LOCUS23761 (A0A814WIW8), GPM918_LOCUS23914 (A0A814WQM9), GPM918_LOCUS24130 (A0A814X107), GPM918_LOCUS26349 (A0A815ADG0), GPM918_LOCUS28214 (A0A815DJY5), GPM918_LOCUS30003 (A0A815FZK2), GPM918_LOCUS30004 (A0A815FZZ9), GPM918_LOCUS30370 (A0A815GK57), GPM918_LOCUS30417 (A0A815GMS8), GPM918_LOCUS31304 (A0A815HVW4), GPM918_LOCUS31482 (A0A815I4B0), GPM918_LOCUS31994 (A0A815IVE4), GPM918_LOCUS32102 (A0A815J2J2), GPM918_LOCUS32151 (A0A815J3X6), GPM918_LOCUS32792 (A0A815KB56), GPM918_LOCUS34302 (A0A815NVK4), GPM918_LOCUS35582 (A0A815R9D4), GPM918_LOCUS35802 (A0A815RQR6), GPM918_LOCUS36237 (A0A815SBY4), GPM918_LOCUS36541 (A0A815T385), GPM918_LOCUS36644 (A0A815T3K0), GPM918_LOCUS36846 (A0A815TP82), GPM918_LOCUS38584 (A0A815W1V4), GPM918_LOCUS39835 (A0A815XT82), GPM918_LOCUS39853 (A0A815XU62), GPM918_LOCUS39846 (A0A815XVW9), GPM918_LOCUS43620 (A0A816C2I6), GPM918_LOCUS43578 (A0A816C477), GPM918_LOCUS43951 (A0A816CRK6), GPM918_LOCUS44261 (A0A816D2I1), GPM918_LOCUS44498 (A0A816DAI9), GPM918_LOCUS46193 (A0A816FWP9)

Pathway: protein glycosylation (protein modification) in Didymodactylos carnosus.
